1-deoxy-D-xylulose 5-phosphate biosynthesis in Taraxacum kok-saghyz

Class: Metabolic intermediate biosynthesis. Proteins placed by automatic annotation (unreviewed entries).

Other members. Genes: DXS2 (A0A0Y0BFV2), DXS3 (A0A0Y0BIP3), DXS1 (A0A0Y0BSG2)
